One subsystem of EMBL GEMs Thermocrinis minervae DSM 19557, a genome-scale metabolic model of Thermocrinis minervae DSM 19557: 4 reactions and 5 genes.
The model file names no subsystems; reactions are grouped by the subsystem or pathway that their identifiers have in BiGG, VMH, KEGG or MetaCyc, so a group may be only a fragment of its pathway.

1. Adenosylhomocysteinase, EC 3.3.1.1
   S-Adenosyl-L-homocysteine + H2O ⇌ Adenosine + L-Homocysteine  (cytosol)
   Genes: WP_079653904.1

2. Homocysteine S-methyltransferase, EC 2.1.1.10
   S-Adenosyl-L-methionine + L-Homocysteine → S-Adenosyl-L-homocysteine + H+ + L-Methionine  (cytosol)
   Genes: WP_079653607.1

3. Methionine adenosyltransferase, EC 2.5.1.6
   ATP + H2O + L-Methionine → S-Adenosyl-L-methionine + Phosphate + Diphosphate  (cytosol)
   Genes: WP_079653938.1 or WP_079654120.1

4. Methionine synthase, EC 2.1.1.13
   5-Methyltetrahydrofolate + L-Homocysteine → H+ + L-Methionine + 5,6,7,8-Tetrahydrofolate  (cytosol)
   Genes: WP_079653940.1

Subsystem: Methionine Metabolism